Organism: Clostridium intestinale URNW. Proteins placed by automatic annotation (unreviewed entries).

Sub-pathway: L-glutamate 5-semialdehyde from L-glutamate
Step 1 of 2: glutamate 5-kinase (EC 2.7.2.11). Genes: proB (CINTURNW_4462, U2NI16)
  L-glutamate + ATP = L-glutamyl 5-phosphate + ADP [RHEA:14877]
Step 2 of 2: glutamate-5-semialdehyde dehydrogenase (EC 1.2.1.41). Genes: proA (CINTURNW_4463, U2NHC9)
  L-glutamate 5-semialdehyde + phosphate + NADP(+) = L-glutamyl 5-phosphate + NADPH + H(+) [RHEA:19541]

Sub-pathway: L-proline from L-glutamate 5-semialdehyde
Step 1 of 1: pyrroline-5-carboxylate reductase (EC 1.5.1.2). Genes: proC (CINTURNW_4389, U2MYE0)
  L-proline + NAD(+) = (S)-1-pyrroline-5-carboxylate + NADH + 2 H(+) [RHEA:14105]
  L-proline + NADP(+) = (S)-1-pyrroline-5-carboxylate + NADPH + 2 H(+) [RHEA:14109]

Pathway: L-proline biosynthesis (amino-acid biosynthesis) in Clostridium intestinale URNW.
